Protoporphyrin-IX biosynthesis in Dubosiella newyorkensis

Class: Porphyrin-containing compound metabolism. Proteins placed by automatic annotation (unreviewed entries).

Sub-pathway: 5-aminolevulinate from L-glutamyl-tRNA(Glu)
Step 1 of 2: glutamyl-tRNA reductase (EC 1.2.1.70). Genes: hemA (BO225_02595, A0A1U7NPJ4)
  (S)-4-amino-5-oxopentanoate + tRNA(Glu) + NADP(+) = L-glutamyl-tRNA(Glu) + NADPH + H(+) [RHEA:12344]
Step 2 of 2: glutamate-1-semialdehyde 2,1-aminomutase (EC 5.4.3.8). Genes: hemL (BO225_02575, A0A1U7NPI3)
  (S)-4-amino-5-oxopentanoate = 5-aminolevulinate [RHEA:14265]

Sub-pathway: coproporphyrinogen-III from 5-aminolevulinate
Step 1 of 4: porphobilinogen synthase (EC 4.2.1.24). Genes: BO225_02580 (A0A1U7NPH7)
  2 5-aminolevulinate = porphobilinogen + 2 H2O + H(+) [RHEA:24064]
